Glyoxylate cycle in Streptomyces violaceoruber

Class: Carbohydrate metabolism. Proteins placed by automatic annotation (unreviewed entries).

Sub-pathway: (S)-malate from isocitrate
Step 2 of 2: malate synthase (EC 2.3.3.9). Genes: B1H20_00975 (A0A1V0U586), B1H20_29540 (A0A1V0UIU4)
  glyoxylate + acetyl-CoA + H2O = (S)-malate + CoA + H(+) [RHEA:18181]
